Pyruvate metabolism - Sutcliffiella cohnii
KEGG pathway bcoh00620
Organism: Sutcliffiella cohnii (Prokaryotes > Bacteria > Bacilli > Sutcliffiella)
The steps and any description are KEGG's general ones. This genome's genes are matched to them by orthology.
Only part of this genome's gene assignments is listed here.
Class: Metabolism > Carbohydrate metabolism

## Pyruvate oxidation, pyruvate => acetyl-CoA (module M00307, complete in this genome)
1) Pyruvate + Thiamin diphosphate => 2-(alpha-Hydroxyethyl)thiamine diphosphate. Pyruvate + Thiamin diphosphate <=> 2-(alpha-Hydroxyethyl)thiamine diphosphate + CO2 (R00014, EC 1.2.4.1). Catalysed by pyruvate dehydrogenase E1 component subunit alpha: BC6307_13425; pyruvate dehydrogenase E1 component subunit beta: BC6307_13420.
2) 2-(alpha-Hydroxyethyl)thiamine diphosphate + Enzyme N6-(lipoyl)lysine <=> [Dihydrolipoyllysine-residue acetyltransferase] S-acetyldihydrolipoyllysine + Thiamin diphosphate (R03270, EC 1.2.4.1). Catalysed by pyruvate dehydrogenase E1 component subunit alpha: BC6307_13425; pyruvate dehydrogenase E1 component subunit beta: BC6307_13420.
3) [Dihydrolipoyllysine-residue acetyltransferase] S-acetyldihydrolipoyllysine <=> Acetyl-CoA + Enzyme N6-(dihydrolipoyl)lysine. Acetyl-CoA + Enzyme N6-(dihydrolipoyl)lysine <=> CoA + [Dihydrolipoyllysine-residue acetyltransferase] S-acetyldihydrolipoyllysine (R02569, EC 2.3.1.12). Catalysed by pyruvate dehydrogenase E2 component (dihydrolipoyllysine-residue acetyltransferase): BC6307_13415.
- Alternative to steps 1-3: Pyruvate => Acetyl-CoA. Pyruvate + CoA + NAD+ <=> Acetyl-CoA + CO2 + NADH + H+ (R00209, EC 1.2.1.104). Catalysed by pyruvate dehydrogenase E1 component subunit alpha: BC6307_13425; pyruvate dehydrogenase E1 component subunit beta: BC6307_13420; dihydrolipoyl dehydrogenase: BC6307_13410, BC6307_14570; pyruvate dehydrogenase E2 component (dihydrolipoyllysine-residue acetyltransferase): BC6307_13415. Alternatively: 2 Reduced ferredoxin + Acetyl-CoA + CO2 + 2 H+ <=> 2 Oxidized ferredoxin + Pyruvate + CoA (R01196, EC 1.2.7.11). Catalysed by 2-oxoglutarate/2-oxoacid ferredoxin oxidoreductase subunit alpha: BC6307_12235; 2-oxoglutarate/2-oxoacid ferredoxin oxidoreductase subunit beta: BC6307_12230.
4) Enzyme N6-(dihydrolipoyl)lysine <=> Enzyme N6-(lipoyl)lysine. Enzyme N6-(dihydrolipoyl)lysine + NAD+ <=> Enzyme N6-(lipoyl)lysine + NADH + H+ (R07618, EC 1.8.1.4). Catalysed by dihydrolipoyl dehydrogenase: BC6307_13410, BC6307_14570.

## Further reactions
- Acetyl-CoA + Formate <=> Pyruvate. Acetyl-CoA + Formate <=> CoA + Pyruvate (R00212, EC 2.3.1.54). Catalysed by formate C-acetyltransferase: BC6307_14125.
- Acetate <=> Acetyl adenylate. ATP + Acetate <=> Diphosphate + Acetyl adenylate (R00316, EC 6.2.1.1). Catalysed by acetyl-CoA synthetase: BC6307_17070, BC6307_20040.
- Acetyl adenylate <=> Acetyl-CoA. Acetyl adenylate + CoA <=> AMP + Acetyl-CoA (R00236, EC 6.2.1.1). Catalysed by acetyl-CoA synthetase: BC6307_17070, BC6307_20040.
- Acetyl-CoA => Acetoacetyl-CoA. 2 Acetyl-CoA <=> CoA + Acetoacetyl-CoA (R00238, EC 2.3.1.9). Catalysed by acetyl-CoA C-acetyltransferase: BC6307_04145, BC6307_14090, BC6307_22200.
- Acetyl-CoA => (S)-Malate. (S)-Malate + CoA <=> Acetyl-CoA + H2O + Glyoxylate (R00472, EC 2.3.3.9). Catalysed by malate synthase: BC6307_08920.
- (S)-Malate <=> Pyruvate. (S)-Malate + NAD+ <=> Pyruvate + CO2 + NADH + H+ (R00214, EC 1.1.1.38). Catalysed by malate dehydrogenase (oxaloacetate-decarboxylating): BC6307_16865.
- Pyruvate => Oxaloacetate. ATP + Pyruvate + HCO3- <=> ADP + Orthophosphate + Oxaloacetate (R00344, EC 6.4.1.1). Catalysed by pyruvate carboxylase: BC6307_13295.
- Acetate <=> Acetyl-CoA. Succinyl-CoA + Acetate <=> Acetyl-CoA + Succinate (R10343, EC 2.8.3.18). Catalysed by succinyl-CoA:acetate CoA-transferase: BC6307_02470.
- Acetyl-CoA => Malonyl-CoA. ATP + Acetyl-CoA + HCO3- <=> ADP + Orthophosphate + Malonyl-CoA (R00742, EC 6.4.1.2). Catalysed by acetyl-CoA carboxylase, biotin carboxylase subunit: BC6307_13120; acetyl-CoA carboxylase carboxyl transferase subunit beta: BC6307_16855.
- (S)-Malate <=> Fumarate. (S)-Malate <=> Fumarate + H2O (R01082, EC 4.2.1.2). Catalysed by fumarate hydratase, class II: aspA (BC6307_08705).
- Ethanol <=> Acetaldehyde. Ethanol + NAD+ <=> Acetaldehyde + NADH + H+ (R00754, EC 1.1.1.1). Catalysed by alcohol dehydrogenase, propanol-preferring: BC6307_01815, BC6307_10705.
- (R)-S-Lactoylglutathione => (R)-Lactate. (R)-S-Lactoylglutathione + H2O <=> Glutathione + (R)-Lactate (R01736, EC 3.1.2.6). Catalysed by hydroxyacylglutathione hydrolase: BC6307_11875.

## Modules complete in this genome
- Pyruvate oxidation, pyruvate => acetyl-CoA (M00307)
